3-deoxy-D-manno-octulosonate biosynthesis in Zobellella denitrificans

Class: Carbohydrate biosynthesis. Proteins placed by automatic annotation (unreviewed entries).

Sub-pathway: 3-deoxy-D-manno-octulosonate from D-ribulose 5-phosphate
Step 2 of 3: 3-deoxy-8-phosphooctulonate synthase (EC 2.5.1.55). Genes: kdsA (AN401_13475, A0A231MUG4)
  D-arabinose 5-phosphate + phosphoenolpyruvate + H2O = 3-deoxy-alpha-D-manno-2-octulosonate-8-phosphate + phosphate [RHEA:14053]
